A KEGG organism pathway
Organism: Micrococcus porci (Prokaryotes > Bacteria > Actinomycetota > Micrococcus)
Derived from the reference map by orthology, which does not show that the pathway is active here.

Reaction sequence 1
1) IMP => Xanthosine 5'-phosphate. IMP + NAD+ + H2O <=> Xanthosine 5'-phosphate + NADH + H+ (R01130, EC 1.1.1.205). Catalysed by IMP dehydrogenase: guaB (KW076_05775), KW076_05780.
2) Xanthosine 5'-phosphate => GMP. ATP + Xanthosine 5'-phosphate + Ammonia <=> AMP + Diphosphate + GMP (R01230, EC 6.3.5.2). Catalysed by GMP synthase (glutamine-hydrolysing): KW076_00320, guaA (KW076_05795). Alternatively: ATP + Xanthosine 5'-phosphate + L-Glutamine + H2O <=> AMP + Diphosphate + GMP + L-Glutamate (R01231, EC 6.3.5.2). Catalysed by GMP synthase (glutamine-hydrolysing): KW076_00320, guaA.
3) GMP <=> GDP. ATP + GMP <=> ADP + GDP (R00332, EC 2.7.4.8). Catalysed by guanylate kinase: gmk (KW076_07780).
4) GDP <=> GTP. ATP + GDP <=> ADP + GTP (R00330, EC 2.7.4.6). Catalysed by nucleoside-diphosphate kinase: ndk (KW076_09230).

Reaction sequence 2
1) IMP => N6-(1,2-Dicarboxyethyl)-AMP. GTP + IMP + L-Aspartate <=> GDP + Orthophosphate + N6-(1,2-Dicarboxyethyl)-AMP (R01135, EC 6.3.4.4). Catalysed by adenylosuccinate synthase: KW076_00850.
2) N6-(1,2-Dicarboxyethyl)-AMP => AMP. N6-(1,2-Dicarboxyethyl)-AMP <=> Fumarate + AMP (R01083, EC 4.3.2.2). Catalysed by adenylosuccinate lyase: purB (KW076_03770).
3) AMP <=> ADP. ATP + AMP <=> 2 ADP (R00127, EC 2.7.4.3). Catalysed by adenylate kinase: KW076_05565.
4) ADP <=> ATP. ATP + NDP <=> ADP + Nucleoside triphosphate (R00331, EC 2.7.4.6). Catalysed by nucleoside-diphosphate kinase: ndk.

Reaction sequence 3
1) ADP => dADP. dADP + Thioredoxin disulfide + H2O <=> Thioredoxin + ADP (R02017, EC 1.17.4.1). Catalysed by ribonucleoside-diphosphate reductase alpha chain: nrdE (KW076_08785); ribonucleoside-diphosphate reductase beta chain: nrdF (KW076_08770).
2) dADP <=> dATP. ATP + dADP <=> ADP + dATP (R01137, EC 2.7.4.6). Catalysed by nucleoside-diphosphate kinase: ndk.
3) New starting compound: GDP => dGDP. dGDP + Thioredoxin disulfide + H2O <=> GDP + Thioredoxin (R02019, EC 1.17.4.1). Catalysed by ribonucleoside-diphosphate reductase alpha chain: nrdE; ribonucleoside-diphosphate reductase beta chain: nrdF.
4) dGDP <=> dGTP. ATP + dGDP <=> ADP + dGTP (R01857, EC 2.7.4.6). Catalysed by nucleoside-diphosphate kinase: ndk.
5) New starting compound: CDP => dCDP. dCDP + Thioredoxin disulfide + H2O <=> Thioredoxin + CDP (R02024, EC 1.17.4.1). Catalysed by ribonucleoside-diphosphate reductase alpha chain: nrdE; ribonucleoside-diphosphate reductase beta chain: nrdF.
6) dCDP => dCTP. ATP + dCDP <=> ADP + dCTP (R02326, EC 2.7.4.6). Catalysed by nucleoside-diphosphate kinase: ndk.
7) New starting compound: UDP => dUDP. dUDP + Thioredoxin disulfide + H2O <=> Thioredoxin + UDP (R02018, EC 1.17.4.1). Catalysed by ribonucleoside-diphosphate reductase alpha chain: nrdE; ribonucleoside-diphosphate reductase beta chain: nrdF.
8) dUDP => dUTP. ATP + dUDP <=> ADP + dUTP (R02331, EC 2.7.4.6). Catalysed by nucleoside-diphosphate kinase: ndk.

Reaction sequence 4 (genes listed for only part of it)
1) 5-Phospho-alpha-D-ribose 1-diphosphate + L-Glutamine => 5-Phosphoribosylamine. 5-Phosphoribosylamine + Diphosphate + L-Glutamate <=> L-Glutamine + 5-Phospho-alpha-D-ribose 1-diphosphate + H2O (R01072, EC 2.4.2.14). Catalysed by amidophosphoribosyltransferase: purF (KW076_04785).
2) 5-Phosphoribosylamine => 5'-Phosphoribosylglycinamide. ATP + 5-Phosphoribosylamine + Glycine <=> ADP + Orthophosphate + 5'-Phosphoribosylglycinamide (R04144, EC 6.3.4.13). Catalysed by phosphoribosylamine---glycine ligase: purD (KW076_04840).
3) 5'-Phosphoribosylglycinamide => 5'-Phosphoribosyl-N-formylglycinamide. 10-Formyltetrahydrofolate + 5'-Phosphoribosylglycinamide <=> Tetrahydrofolate + 5'-Phosphoribosyl-N-formylglycinamide (R04325, EC 2.1.2.2). Catalysed by phosphoribosylglycinamide formyltransferase 1: purN (KW076_12170).
4) 5'-Phosphoribosyl-N-formylglycinamide => 2-(Formamido)-N1-(5'-phosphoribosyl)acetamidine. ATP + 5'-Phosphoribosyl-N-formylglycinamide + L-Glutamine + H2O <=> ADP + Orthophosphate + 2-(Formamido)-N1-(5'-phosphoribosyl)acetamidine + L-Glutamate (R04463, EC 6.3.5.3). Catalysed by phosphoribosylformylglycinamidine synthase subunit PurS: purS (KW076_00620); phosphoribosylformylglycinamidine synthase subunit PurQ / glutaminase: purQ (KW076_00625); phosphoribosylformylglycinamidine synthase subunit PurL: purL (KW076_00630).
5) 2-(Formamido)-N1-(5'-phosphoribosyl)acetamidine => Aminoimidazole ribotide. ATP + 2-(Formamido)-N1-(5'-phosphoribosyl)acetamidine <=> ADP + Orthophosphate + Aminoimidazole ribotide (R04208, EC 6.3.3.1). Catalysed by phosphoribosylformylglycinamidine cyclo-ligase: purM (KW076_04780).
6) Aminoimidazole ribotide => 5-Carboxyamino-1-(5-phospho-D-ribosyl)imidazole. ATP + Aminoimidazole ribotide + HCO3- <=> ADP + Orthophosphate + 5-Carboxyamino-1-(5-phospho-D-ribosyl)imidazole (R07404, EC 6.3.4.18). Catalysed by 5-(carboxyamino)imidazole ribonucleotide synthase: KW076_11785.
7) 5-Carboxyamino-1-(5-phospho-D-ribosyl)imidazole <=> 1-(5-Phospho-D-ribosyl)-5-amino-4-imidazolecarboxylate (R07405, EC 5.4.99.18). Catalysed by 5-(carboxyamino)imidazole ribonucleotide mutase: purE (KW076_11790).
8) 1-(5-Phospho-D-ribosyl)-5-amino-4-imidazolecarboxylate <=> 1-(5'-Phosphoribosyl)-5-amino-4-(N-succinocarboxamide)-imidazole. Reaction R04591. No gene is listed for this step.
9) 1-(5'-Phosphoribosyl)-5-amino-4-(N-succinocarboxamide)-imidazole <=> 1-(5'-Phosphoribosyl)-5-amino-4-imidazolecarboxamide. 1-(5'-Phosphoribosyl)-5-amino-4-(N-succinocarboxamide)-imidazole <=> Fumarate + 1-(5'-Phosphoribosyl)-5-amino-4-imidazolecarboxamide (R04559, EC 4.3.2.2). Catalysed by adenylosuccinate lyase: purB.
10) 1-(5'-Phosphoribosyl)-5-amino-4-imidazolecarboxamide => 1-(5'-Phosphoribosyl)-5-formamido-4-imidazolecarboxamide. 10-Formyltetrahydrofolate + 1-(5'-Phosphoribosyl)-5-amino-4-imidazolecarboxamide <=> Tetrahydrofolate + 1-(5'-Phosphoribosyl)-5-formamido-4-imidazolecarboxamide (R04560, EC 2.1.2.3). Catalysed by phosphoribosylaminoimidazolecarboxamide formyltransferase / IMP cyclohydrolase: purH (KW076_12150).
11) 1-(5'-Phosphoribosyl)-5-formamido-4-imidazolecarboxamide <=> IMP. IMP + H2O <=> 1-(5'-Phosphoribosyl)-5-formamido-4-imidazolecarboxamide (R01127, EC 3.5.4.10). Catalysed by phosphoribosylaminoimidazolecarboxamide formyltransferase / IMP cyclohydrolase: purH.

Reaction sequence 5 (genes listed for only part of it)
1) AMP => IMP. Reaction R00181. No gene is listed for this step.
2) IMP => Inosine. IMP + H2O <=> Inosine + Orthophosphate (R01126, EC 3.1.3.5). Catalysed by 5'-nucleotidase: KW076_00120.
3) From the substrate of step 1: AMP => Adenosine. AMP + H2O <=> Adenosine + Orthophosphate (R00183, EC 3.1.3.5). Catalysed by 5'-nucleotidase: KW076_00120.
4) Adenosine => Inosine. Adenosine + H2O <=> Inosine + Ammonia (R01560, EC 3.5.4.4). Catalysed by adenosine deaminase: KW076_11930; purine-nucleoside/S-methyl-5'-thioadenosine phosphorylase / adenosine deaminase: KW076_07235.
5) Inosine <=> Hypoxanthine. Inosine + Orthophosphate <=> Hypoxanthine + alpha-D-Ribose 1-phosphate (R01863, EC 2.4.2.1). Catalysed by purine-nucleoside phosphorylase: KW076_11475; purine-nucleoside/S-methyl-5'-thioadenosine phosphorylase / adenosine deaminase: KW076_07235.
6) Hypoxanthine => Xanthine. Reaction R01768 or R01769. No gene is listed for this step.
7) Xanthine => Urate. Reaction R02103 or R02107. No gene is listed for this step.

Reaction sequence 6 (genes listed for only part of it)
1) GMP => Guanosine. GMP + H2O <=> Guanosine + Orthophosphate (R01227, EC 3.1.3.5). Catalysed by 5'-nucleotidase: KW076_00120.
2) Guanosine <=> Guanine. Guanosine + Orthophosphate <=> Guanine + alpha-D-Ribose 1-phosphate (R02147, EC 2.4.2.1). Catalysed by purine-nucleoside phosphorylase: KW076_11475; purine-nucleoside/S-methyl-5'-thioadenosine phosphorylase / adenosine deaminase: KW076_07235.
3) Guanine => Xanthine. Reaction R01676. No gene is listed for this step.
4) Xanthine => Urate. Reaction R02103 or R02107. No gene is listed for this step.

Further reactions
* D-Ribose 5-phosphate => 5-Phospho-alpha-D-ribose 1-diphosphate. ATP + D-Ribose 5-phosphate <=> AMP + 5-Phospho-alpha-D-ribose 1-diphosphate (R01049, EC 2.7.6.1). Catalysed by ribose-phosphate pyrophosphokinase: KW076_11680.
* 1-(5'-Phosphoribosyl)-5-amino-4-imidazolecarboxamide <=> 5-Amino-4-imidazolecarboxyamide. 1-(5'-Phosphoribosyl)-5-amino-4-imidazolecarboxamide + Diphosphate <=> 5-Amino-4-imidazolecarboxyamide + 5-Phospho-alpha-D-ribose 1-diphosphate (R04378, EC 2.4.2.7). Catalysed by adenine phosphoribosyltransferase: KW076_09515.
* Hypoxanthine => IMP. IMP + Diphosphate <=> Hypoxanthine + 5-Phospho-alpha-D-ribose 1-diphosphate (R01132, EC 2.4.2.8). Catalysed by hypoxanthine phosphoribosyltransferase: hpt (KW076_01315).
* Adenine <=> Deoxyadenosine. Deoxyadenosine + Orthophosphate <=> Adenine + 2-Deoxy-D-ribose 1-phosphate (R02557, EC 2.4.2.1). Catalysed by purine-nucleoside phosphorylase: KW076_11475.
* dAMP <=> dADP. ATP + dAMP <=> ADP + dADP (R01547, EC 2.7.4.3). Catalysed by adenylate kinase: KW076_05565.
* dAMP <=> Deoxyadenosine. dAMP + H2O <=> Deoxyadenosine + Orthophosphate (R02088, EC 3.1.3.5). Catalysed by 5'-nucleotidase: KW076_00120.
* Deoxyadenosine => Deoxyinosine. Deoxyadenosine + H2O <=> Deoxyinosine + Ammonia (R02556, EC 3.5.4.4). Catalysed by adenosine deaminase: KW076_11930.
* Deoxyinosine <=> Hypoxanthine. Deoxyinosine + Orthophosphate <=> Hypoxanthine + 2-Deoxy-D-ribose 1-phosphate (R02748, EC 2.4.2.1). Catalysed by purine-nucleoside phosphorylase: KW076_11475.
* AMP <=> Adenine. AMP + Diphosphate <=> Adenine + 5-Phospho-alpha-D-ribose 1-diphosphate (R00190, EC 2.4.2.7). Catalysed by adenine phosphoribosyltransferase: KW076_09515.
* Inosine => Hypoxanthine. Inosine + H2O <=> Hypoxanthine + D-Ribose (R01770, EC 3.2.2.1). Catalysed by purine nucleosidase: KW076_10970.
* Adenosine => Adenine. Adenosine + H2O <=> Adenine + D-Ribose (R01245, EC 3.2.2.1). Catalysed by purine nucleosidase: KW076_10970.
* Adenosine <=> Adenine. Adenosine + Orthophosphate <=> Adenine + alpha-D-Ribose 1-phosphate (R01561, EC 2.4.2.1). Catalysed by purine-nucleoside phosphorylase: KW076_11475; purine-nucleoside/S-methyl-5'-thioadenosine phosphorylase / adenosine deaminase: KW076_07235.
* Xanthine => Xanthosine 5'-phosphate. Xanthosine 5'-phosphate + Diphosphate <=> Xanthine + 5-Phospho-alpha-D-ribose 1-diphosphate (R02142, EC 2.4.2.8). Catalysed by hypoxanthine phosphoribosyltransferase: hpt.
* Xanthosine 5'-phosphate => Xanthosine. Xanthosine 5'-phosphate + H2O <=> Xanthosine + Orthophosphate (R02719, EC 3.1.3.5). Catalysed by 5'-nucleotidase: KW076_00120.
* Xanthosine => Xanthine. Xanthosine + H2O <=> Xanthine + D-Ribose (R02143, EC 3.2.2.1). Catalysed by purine nucleosidase: KW076_10970.
* Xanthosine <=> Xanthine. Xanthosine + Orthophosphate <=> Xanthine + alpha-D-Ribose 1-phosphate (R02297, EC 2.4.2.1). Catalysed by purine-nucleoside phosphorylase: KW076_11475.
* ADP => P1,P4-Bis(5'-adenosyl)tetraphosphate. ADP + ATP <=> Orthophosphate + P1,P4-Bis(5'-adenosyl)tetraphosphate (R00126, EC 2.7.7.53). Catalysed by ATP adenylyltransferase: KW076_08690.
* ATP => 3',5'-Cyclic AMP. ATP <=> 3',5'-Cyclic AMP + Diphosphate (R00089, EC 4.6.1.1). Catalysed by adenylate cyclase: KW076_11420.
* GMP => IMP. IMP + Ammonia + NADP+ <=> GMP + NADPH + H+ (R01134, EC 1.7.1.7). Catalysed by GMP reductase: KW076_10400.
* Guanosine => Guanine. Guanosine + H2O <=> Guanine + D-Ribose (R01677, EC 3.2.2.1). Catalysed by purine nucleosidase: KW076_10970.
* Guanine => GMP. GMP + Diphosphate <=> Guanine + 5-Phospho-alpha-D-ribose 1-diphosphate (R01229, EC 2.4.2.8). Catalysed by hypoxanthine phosphoribosyltransferase: hpt.
* dGTP => dGMP. dGTP + H2O <=> dGMP + Diphosphate (R01855, EC 3.6.1.-). Catalysed by XTP/dITP diphosphohydrolase: rdgB (KW076_10085).
* dGMP <=> Deoxyguanosine. dGMP + H2O <=> Deoxyguanosine + Orthophosphate (R01968, EC 3.1.3.5). Catalysed by 5'-nucleotidase: KW076_00120.
* dGMP <=> dGDP. ATP + dGMP <=> ADP + dGDP (R02090, EC 2.7.4.8). Catalysed by guanylate kinase: gmk.
* N6-Succino-2-amino-2'-deoxyadenylate => dZMP. N6-Succino-2-amino-2'-deoxyadenylate <=> dZMP + Fumarate (R12851, EC 4.3.2.2). Catalysed by adenylosuccinate lyase: purB.
* dZMP => dZDP. dZMP + ATP <=> dZDP + ADP (R12852, EC 2.7.4.8). Catalysed by guanylate kinase: gmk.
* dZDP => dZTP. dZDP + ATP <=> dZTP + ADP (R12853, EC 2.7.4.6). Catalysed by nucleoside-diphosphate kinase: ndk.
* Deoxyguanosine <=> Guanine. Deoxyguanosine + Orthophosphate <=> Guanine + 2-Deoxy-D-ribose 1-phosphate (R01969, EC 2.4.2.1). Catalysed by purine-nucleoside phosphorylase: KW076_11475.
* dGTP => Deoxyguanosine. dGTP + H2O <=> Deoxyguanosine + Triphosphate (R01856, EC 3.1.5.1). Catalysed by dGTPase: KW076_11265.
* GTP => Guanosine 3'-diphosphate 5'-triphosphate. ATP + GTP <=> AMP + Guanosine 3'-diphosphate 5'-triphosphate (R00429, EC 2.7.6.5). Catalysed by GTP diphosphokinase / guanosine-3',5'-bis(diphosphate) 3'-diphosphatase: KW076_07615; GTP pyrophosphokinase: KW076_02455.
* Guanosine 3'-diphosphate 5'-triphosphate <=> Guanosine 3',5'-bis(diphosphate). Guanosine 3'-diphosphate 5'-triphosphate + H2O <=> Guanosine 3',5'-bis(diphosphate) + Orthophosphate (R03409, EC 3.6.1.11, 3.6.1.40). Catalysed by exopolyphosphatase / guanosine-5'-triphosphate,3'-diphosphate pyrophosphatase: KW076_04975, KW076_11905.
* Guanosine 3',5'-bis(diphosphate) <=> GDP. Guanosine 3',5'-bis(diphosphate) + H2O <=> GDP + Diphosphate (R00336, EC 3.1.7.2). Catalysed by GTP diphosphokinase / guanosine-3',5'-bis(diphosphate) 3'-diphosphatase: KW076_07615.
* GTP => 3',5'-Cyclic GMP. GTP <=> 3',5'-Cyclic GMP + Diphosphate (R00434, EC 4.6.1.1). Catalysed by adenylate cyclase: KW076_11420.
* IDP <=> ITP. ATP + IDP <=> ADP + ITP (R00722, EC 2.7.4.6). Catalysed by nucleoside-diphosphate kinase: ndk.
* ITP => IMP. ITP + H2O <=> IMP + Diphosphate (R00720, EC 3.6.1.66). Catalysed by XTP/dITP diphosphohydrolase: rdgB.
* alpha-D-Ribose 1-phosphate <=> D-Ribose 5-phosphate (R01057, EC 5.4.2.2). Catalysed by phosphoglucomutase: pgm (KW076_01410).
* XTP => Xanthosine 5'-phosphate. XTP + H2O <=> Xanthosine 5'-phosphate + Diphosphate (R02720, EC 3.6.1.66). Catalysed by XTP/dITP diphosphohydrolase: rdgB.
* dIDP <=> dITP. ATP + dIDP <=> ADP + dITP (R03530, EC 2.7.4.6). Catalysed by nucleoside-diphosphate kinase: ndk.
* dITP => 2'-Deoxyinosine 5'-phosphate. dITP + H2O <=> 2'-Deoxyinosine 5'-phosphate + Diphosphate (R03531, EC 3.6.1.66). Catalysed by XTP/dITP diphosphohydrolase: rdgB.
* Sulfate => Adenylyl sulfate. ATP + Sulfate <=> Diphosphate + Adenylyl sulfate (R00529, EC 2.7.7.4). Catalysed by sulfate adenylyltransferase subunit 1: KW076_09275; sulfate adenylyltransferase subunit 2: cysD (KW076_09280).
* Adenylyl sulfate => P1,P4-Bis(5'-adenosyl)tetraphosphate. Adenylyl sulfate + ATP <=> Sulfate + P1,P4-Bis(5'-adenosyl)tetraphosphate (R01618, EC 2.7.7.53). Catalysed by ATP adenylyltransferase: KW076_08690.

The pathway described above: Purine metabolism - Micrococcus porci
KEGG pathway mpor00230
Class: Metabolism > Nucleotide metabolism

Modules complete in this genome
* Adenine ribonucleotide biosynthesis, IMP => ADP,ATP (M00049)
* Guanine ribonucleotide biosynthesis, IMP => GDP,GTP (M00050)
* Deoxyribonucleotide biosynthesis, ADP/GDP/CDP/UDP => dATP/dGTP/dCTP/dUTP (M00053)
* PRPP biosynthesis, ribose-5P => PRPP (M00005)
